Pathway: Valine, leucine and isoleucine degradation - Atta colombica
KEGG pathway acoc00280
Organism: Atta colombica (Eukaryotes > Animals > Insects > Hymenoptera)
The steps and any description are KEGG's general ones. This genome's genes are matched to them by orthology.
Only part of this genome's gene assignments is listed here.
Class: Metabolism > Amino acid metabolism

Leucine degradation, leucine => acetoacetate + acetyl-CoA (module M00036, complete in this genome):
1. L-Leucine <=> 4-Methyl-2-oxopentanoate. L-Leucine + 2-Oxoglutarate <=> 4-Methyl-2-oxopentanoate + L-Glutamate (R01090, EC 2.6.1.42). Catalysed by branched-chain amino acid aminotransferase: Bcat (108689162).
2. 4-Methyl-2-oxopentanoate + Enzyme N6-(lipoyl)lysine => [Dihydrolipoyllysine-residue (2-methylpropanoyl)transferase] S-(3-methylbutanoyl)dihydrolipoyllysine. 4-Methyl-2-oxopentanoate + Thiamin diphosphate <=> 3-Methyl-1-hydroxybutyl-ThPP + CO2 (R07601, EC 1.2.4.4). Catalysed by 2-oxoisovalerate dehydrogenase E1 component subunit alpha: BckdhA (108684874); 2-oxoisovalerate dehydrogenase E1 component subunit beta: BckdhB (108687527). Then: 3-Methyl-1-hydroxybutyl-ThPP + Enzyme N6-(lipoyl)lysine <=> [Dihydrolipoyllysine-residue (2-methylpropanoyl)transferase] S-(3-methylbutanoyl)dihydrolipoyllysine + Thiamin diphosphate (R07602, EC 1.2.4.4). Catalysed by 2-oxoisovalerate dehydrogenase E1 component subunit alpha: BckdhA; 2-oxoisovalerate dehydrogenase E1 component subunit beta: BckdhB.
3. [Dihydrolipoyllysine-residue (2-methylpropanoyl)transferase] S-(3-methylbutanoyl)dihydrolipoyllysine => 3-Methylbutanoyl-CoA + Enzyme N6-(dihydrolipoyl)lysine. 3-Methylbutanoyl-CoA + Enzyme N6-(dihydrolipoyl)lysine <=> CoA + [Dihydrolipoyllysine-residue (2-methylpropanoyl)transferase] S-(3-methylbutanoyl)dihydrolipoyllysine (R04097, EC 2.3.1.168). Catalysed by 2-oxoisovalerate dehydrogenase E2 component (dihydrolipoyl transacylase): Dbct (108694745).
4. Enzyme N6-(dihydrolipoyl)lysine => Enzyme N6-(lipoyl)lysine. Enzyme N6-(dihydrolipoyl)lysine + NAD+ <=> Enzyme N6-(lipoyl)lysine + NADH + H+ (R07618, EC 1.8.1.4). Catalysed by dihydrolipoyl dehydrogenase: 108693443.
5. From the product of step 3: 3-Methylbutanoyl-CoA => 3-Methylcrotonyl-CoA. 3-Methylbutanoyl-CoA + FAD <=> 3-Methylcrotonyl-CoA + FADH2 (R04095, EC 1.3.8.4, 1.3.8.7). Catalysed by acyl-CoA dehydrogenase: Mcad (108684627); isovaleryl-CoA dehydrogenase: 108689716.
6. 3-Methylcrotonyl-CoA => 3-Methylglutaconyl-CoA. ATP + 3-Methylcrotonyl-CoA + HCO3- <=> ADP + Orthophosphate + 3-Methylglutaconyl-CoA (R04138, EC 6.4.1.4). Catalysed by 3-methylcrotonyl-CoA carboxylase alpha subunit: Mccc1 (108686395); 3-methylcrotonyl-CoA carboxylase beta subunit: Mccc2 (108686195).
7. 3-Methylglutaconyl-CoA <=> (S)-3-Hydroxy-3-methylglutaryl-CoA. (S)-3-Hydroxy-3-methylglutaryl-CoA <=> 3-Methylglutaconyl-CoA + H2O (R02085, EC 4.2.1.18). Catalysed by methylglutaconyl-CoA hydratase: 108692338.
8. (S)-3-Hydroxy-3-methylglutaryl-CoA => Acetoacetate. (S)-3-Hydroxy-3-methylglutaryl-CoA <=> Acetyl-CoA + Acetoacetate (R01360, EC 4.1.3.4). Catalysed by hydroxymethylglutaryl-CoA lyase: Hmgcl (108688477).

Further reactions:
* 3-Methyl-2-oxobutanoic acid + Thiamin diphosphate => 2-Methyl-1-hydroxypropyl-ThPP. 3-Methyl-2-oxobutanoic acid + Thiamin diphosphate <=> 2-Methyl-1-hydroxypropyl-ThPP + CO2 (R07599, EC 1.2.4.4). Catalysed by 2-oxoisovalerate dehydrogenase E1 component subunit alpha: BckdhA; 2-oxoisovalerate dehydrogenase E1 component subunit beta: BckdhB.
* 2-Methyl-1-hydroxypropyl-ThPP + Enzyme N6-(lipoyl)lysine <=> [Dihydrolipoyllysine-residue (2-methylpropanoyl)transferase] S-(2-methylpropanoyl)dihydrolipoyllysine + Thiamin diphosphate (R07600, EC 1.2.4.4). Catalysed by 2-oxoisovalerate dehydrogenase E1 component subunit alpha: BckdhA; 2-oxoisovalerate dehydrogenase E1 component subunit beta: BckdhB.
* (S)-3-Methyl-2-oxopentanoic acid + Thiamin diphosphate => 2-Methyl-1-hydroxybutyl-ThPP. (S)-3-Methyl-2-oxopentanoic acid + Thiamin diphosphate <=> 2-Methyl-1-hydroxybutyl-ThPP + CO2 (R07603, EC 1.2.4.4). Catalysed by 2-oxoisovalerate dehydrogenase E1 component subunit alpha: BckdhA; 2-oxoisovalerate dehydrogenase E1 component subunit beta: BckdhB.
* Enzyme N6-(lipoyl)lysine + 2-Methyl-1-hydroxybutyl-ThPP => [Dihydrolipoyllysine-residue (2-methylpropanoyl)transferase] S-(2-methylbutanoyl)dihydrolipoyllysine + Thiamin diphosphate. 2-Methyl-1-hydroxybutyl-ThPP + Enzyme N6-(lipoyl)lysine <=> [Dihydrolipoyllysine-residue (2-methylpropanoyl)transferase] S-(2-methylbutanoyl)dihydrolipoyllysine + Thiamin diphosphate (R07604, EC 1.2.4.4). Catalysed by 2-oxoisovalerate dehydrogenase E1 component subunit alpha: BckdhA; 2-oxoisovalerate dehydrogenase E1 component subunit beta: BckdhB.
* [Dihydrolipoyllysine-residue (2-methylpropanoyl)transferase] S-(2-methylbutanoyl)dihydrolipoyllysine => (S)-2-Methylbutanoyl-CoA + Enzyme N6-(dihydrolipoyl)lysine. (S)-2-Methylbutanoyl-CoA + Enzyme N6-(dihydrolipoyl)lysine <=> CoA + [Dihydrolipoyllysine-residue (2-methylpropanoyl)transferase] S-(2-methylbutanoyl)dihydrolipoyllysine (R03174, EC 2.3.1.168). Catalysed by 2-oxoisovalerate dehydrogenase E2 component (dihydrolipoyl transacylase): Dbct.
* (S)-2-Methylbutanoyl-CoA => 2-Methylbut-2-enoyl-CoA. (S)-2-Methylbutanoyl-CoA + Acceptor <=> 2-Methylbut-2-enoyl-CoA + Reduced acceptor (R03172, EC 1.3.8.1, 1.3.8.5, 1.3.8.7). Catalysed by butyryl-CoA dehydrogenase: Arc42 (108687026); acyl-CoA dehydrogenase: Mcad; short-chain 2-methylacyl-CoA dehydrogenase: 108690178, 108695178.
* 2-Methylbut-2-enoyl-CoA => (2S,3S)-3-Hydroxy-2-methylbutanoyl-CoA. (2S,3S)-3-Hydroxy-2-methylbutanoyl-CoA <=> 2-Methylbut-2-enoyl-CoA + H2O (R04204, EC 4.2.1.17). Catalysed by enoyl-CoA hydratase: Echs1 (108684780); enoyl-CoA hydratase / long-chain 3-hydroxyacyl-CoA dehydrogenase: Mtpalpha (108685352).
* (2S,3S)-3-Hydroxy-2-methylbutanoyl-CoA <=> 2-Methylacetoacetyl-CoA. (2S,3S)-3-Hydroxy-2-methylbutanoyl-CoA + NAD+ <=> 2-Methylacetoacetyl-CoA + NADH + H+ (R04203, EC 1.1.1.178, 1.1.1.35). Catalysed by 3-hydroxyacyl-CoA dehydrogenase / 3-hydroxy-2-methylbutyryl-CoA dehydrogenase: 108692460, scu (108692490).
* 2-Methylacetoacetyl-CoA => Propanoyl-CoA + Acetyl-CoA. Propanoyl-CoA + Acetyl-CoA <=> CoA + 2-Methylacetoacetyl-CoA (R00927, EC 2.3.1.16). Catalysed by acetyl-CoA acyltransferase 2: yip2 (108689984); acetyl-CoA acyltransferase: Mtpbeta (108685252).
* Acetyl-CoA <=> Acetoacetyl-CoA. 2 Acetyl-CoA <=> CoA + Acetoacetyl-CoA (R00238, EC 2.3.1.16, 2.3.1.9). Catalysed by acetyl-CoA C-acetyltransferase: Acat2 (108689913), Acat1 (108695086); acetyl-CoA acyltransferase 2: yip2; acetyl-CoA acyltransferase: Mtpbeta.
* Acetyl-CoA + Acetoacetyl-CoA => (S)-3-Hydroxy-3-methylglutaryl-CoA. (S)-3-Hydroxy-3-methylglutaryl-CoA + CoA <=> Acetyl-CoA + H2O + Acetoacetyl-CoA (R01978, EC 2.3.3.10). Catalysed by hydroxymethylglutaryl-CoA synthase: Hmgs (108692598).
* [Dihydrolipoyllysine-residue (2-methylpropanoyl)transferase] S-(2-methylpropanoyl)dihydrolipoyllysine => 2-Methylpropanoyl-CoA + Enzyme N6-(dihydrolipoyl)lysine. 2-Methylpropanoyl-CoA + Enzyme N6-(dihydrolipoyl)lysine <=> CoA + [Dihydrolipoyllysine-residue (2-methylpropanoyl)transferase] S-(2-methylpropanoyl)dihydrolipoyllysine (R02662, EC 2.3.1.168). Catalysed by 2-oxoisovalerate dehydrogenase E2 component (dihydrolipoyl transacylase): Dbct.
* 2-Methylpropanoyl-CoA => 2-Methylprop-2-enoyl-CoA. 2-Methylpropanoyl-CoA + Acceptor <=> 2-Methylprop-2-enoyl-CoA + Reduced acceptor (R02661, EC 1.3.8.1, 1.3.8.5, 1.3.8.7). Catalysed by butyryl-CoA dehydrogenase: Arc42; acyl-CoA dehydrogenase: Mcad; short-chain 2-methylacyl-CoA dehydrogenase: 108690178, 108695178.
* 2-Methylprop-2-enoyl-CoA => (S)-3-Hydroxyisobutyryl-CoA. 2-Methylprop-2-enoyl-CoA + H2O <=> (S)-3-Hydroxyisobutyryl-CoA (R04224, EC 4.2.1.17). Catalysed by enoyl-CoA hydratase: Echs1; enoyl-CoA hydratase / long-chain 3-hydroxyacyl-CoA dehydrogenase: Mtpalpha.
* (S)-3-Hydroxyisobutyryl-CoA => (S)-3-Hydroxyisobutyrate. (S)-3-Hydroxyisobutyryl-CoA + H2O <=> CoA + (S)-3-Hydroxyisobutyrate (R05064, EC 3.1.2.4). Catalysed by 3-hydroxyisobutyryl-CoA hydrolase: 108686401, 108686402, 108690171.
* (S)-3-Hydroxyisobutyrate <=> (S)-Methylmalonate semialdehyde. (S)-3-Hydroxyisobutyrate + NAD+ <=> (S)-Methylmalonate semialdehyde + NADH + H+ (R05066, EC 1.1.1.31). Catalysed by 3-hydroxyisobutyrate/3-hydroxypropionate dehydrogenase: 108688821.
* (S)-Methylmalonate semialdehyde => Methylmalonate. (S)-Methylmalonate semialdehyde + NAD+ + H2O <=> Methylmalonate + NADH + H+ (R03869, EC 1.2.1.3). Catalysed by aldehyde dehydrogenase (NAD+): 108685699, Aldh (108687188); aldehyde dehydrogenase family 7 member A1: Aldh7A1 (108689502).
* 3-Methylcrotonyl-CoA <=> 3-Hydroxyisovaleryl-CoA. 3-Hydroxyisovaleryl-CoA <=> 3-Methylcrotonyl-CoA + H2O (R04137, EC 4.2.1.17). Catalysed by enoyl-CoA hydratase: Echs1; enoyl-CoA hydratase / long-chain 3-hydroxyacyl-CoA dehydrogenase: Mtpalpha.
* Acetoacetate <=> Acetoacetyl-CoA. Succinyl-CoA + Acetoacetate <=> Succinate + Acetoacetyl-CoA (R00410, EC 2.8.3.5). Catalysed by 3-oxoacid CoA-transferase: SCOT (108688360).
* L-Valine <=> 3-Methyl-2-oxobutanoic acid. L-Valine + 2-Oxoglutarate <=> 3-Methyl-2-oxobutanoic acid + L-Glutamate (R01214, EC 2.6.1.42). Catalysed by branched-chain amino acid aminotransferase: Bcat.
* 2-Methyl-3-oxopropanoate => Propanoyl-CoA. 2-Methyl-3-oxopropanoate + CoA + NAD+ <=> Propanoyl-CoA + CO2 + NADH + H+ (R00922, EC 1.2.1.27). Catalysed by malonate-semialdehyde dehydrogenase (acetylating) / methylmalonate-semialdehyde dehydrogenase: 108685989.
* L-Isoleucine <=> (S)-3-Methyl-2-oxopentanoic acid. L-Isoleucine + 2-Oxoglutarate <=> (S)-3-Methyl-2-oxopentanoic acid + L-Glutamate (R02199, EC 2.6.1.42). Catalysed by branched-chain amino acid aminotransferase: Bcat.
* L-3-Aminoisobutanoate <=> (S)-Methylmalonate semialdehyde. L-3-Aminoisobutanoate + 2-Oxoglutarate <=> (S)-Methylmalonate semialdehyde + L-Glutamate (R04188, EC 2.6.1.22). Catalysed by 4-aminobutyrate aminotransferase / (S)-3-amino-2-methylpropionate transaminase: 108693078.

Modules complete in this genome:
* Leucine degradation, leucine => acetoacetate + acetyl-CoA (M00036)
